Dimethylallyl diphosphate biosynthesis in Thermomonas aquatica

Class: Isoprenoid biosynthesis. Proteins placed by automatic annotation (unreviewed entries).

Sub-pathway: dimethylallyl diphosphate from (2E)-4-hydroxy-3-methylbutenyl diphosphate
Step 1 of 1: 4-hydroxy-3-methylbut-2-enyl diphosphate reductase (EC 1.17.7.4). Genes: ispH (FHQ07_13495, A0A5B7ZTY9)
  isopentenyl diphosphate + 2 oxidized [2Fe-2S]-[ferredoxin] + H2O = (2E)-4-hydroxy-3-methylbut-2-enyl diphosphate + 2 reduced [2Fe-2S]-[ferredoxin] + 2 H(+) [RHEA:24488]
  dimethylallyl diphosphate + 2 oxidized [2Fe-2S]-[ferredoxin] + H2O = (2E)-4-hydroxy-3-methylbut-2-enyl diphosphate + 2 reduced [2Fe-2S]-[ferredoxin] + 2 H(+) [RHEA:24825]
